Glyoxylate and dicarboxylate metabolism in Rhodoferax antarcticus DSM 24876
Subsystem of EMBL GEMs Rhodoferax antarcticus DSM 24876, a genome-scale metabolic model of Rhodoferax antarcticus DSM 24876. It holds 3 reactions and 7 genes.
The model file names no subsystems; reactions are grouped by the subsystem or pathway that their identifiers have in BiGG, VMH, KEGG or MetaCyc, so a group may be only a fragment of its pathway.

1. Glycolate oxidase, EC 1.1.3.15
   Glycolate + O2 → Glyoxylate + Hydrogen peroxide  (cytosol)
   Genes: WP_075586395.1 or (WP_075585485.1 and WP_075586101.1 and WP_075586102.1)

2. Glyoxylate oxidase
   Glyoxylate + H2O + NAD+ → 2 H+ + NADH + Oxalate  (cytosol)
   Genes: WP_075584718.1 or WP_075585905.1

3. Glycine oxidase, EC 1.4.3.19, 1.4.3.3
   Glycine + H2O + O2 → Glyoxylate + Hydrogen peroxide + Ammonium  (cytosol)
   Genes: WP_083633781.1